Aminoacyl-tRNA biosynthesis - Esox lucius (northern pike)
KEGG pathway els00970
Organism: Esox lucius (northern pike) (Eukaryotes > Animals > Fishes > other Teleostei)
The steps and any description are KEGG's general ones. This genome's genes are matched to them by orthology.
Class: Genetic Information Processing > Translation

[Reactions]
L-Tyrosine => L-Tyrosyl-tRNA(Tyr). ATP + L-Tyrosine + tRNA(Tyr) <=> AMP + Diphosphate + L-Tyrosyl-tRNA(Tyr) (R02918, EC 6.1.1.1). Catalysed by tyrosyl-tRNA synthetase: yars1 (105012358), yars2 (105018461).
L-Alanine => L-Alanyl-tRNA. ATP + L-Alanine + tRNA(Ala) <=> AMP + Diphosphate + L-Alanyl-tRNA (R03038, EC 6.1.1.7). Catalysed by alanyl-tRNA synthetase: aars1 (105018506), aars2 (105031124).
L-Arginine => L-Arginyl-tRNA(Arg). ATP + L-Arginine + tRNA(Arg) <=> AMP + Diphosphate + L-Arginyl-tRNA(Arg) (R03646, EC 6.1.1.19). Catalysed by arginyl-tRNA synthetase: rars1 (105011138), rars2 (105017857).
L-Asparagine => L-Asparaginyl-tRNA(Asn). ATP + L-Asparagine + tRNA(Asn) <=> AMP + Diphosphate + L-Asparaginyl-tRNA(Asn) (R03648, EC 6.1.1.22). Catalysed by asparaginyl-tRNA synthetase: nars2 (105009240), nars1 (105020526).
L-Asparaginyl-tRNA(Asn) => L-Aspartyl-tRNA(Asn). L-Asparaginyl-tRNA(Asn) + L-Glutamate + Orthophosphate + ADP <=> L-Aspartyl-tRNA(Asn) + L-Glutamine + ATP + H2O (R04212, EC 6.3.5.6). Catalysed by aspartyl-tRNA(Asn)/glutamyl-tRNA(Gln) amidotransferase subunit A: qrsl1 (105015749); aspartyl-tRNA(Asn)/glutamyl-tRNA(Gln) amidotransferase subunit B: gatb (105020921); aspartyl-tRNA(Asn)/glutamyl-tRNA(Gln) amidotransferase subunit C: gatc (105025587).
L-Cysteine => L-Cysteinyl-tRNA(Cys). ATP + L-Cysteine + tRNA(Cys) <=> AMP + Diphosphate + L-Cysteinyl-tRNA(Cys) (R03650, EC 6.1.1.16). Catalysed by cysteinyl-tRNA synthetase: cars2 (105008822), cars1 (105025323).
L-Glutamine => Glutaminyl-tRNA. ATP + L-Glutamine + tRNA(Gln) <=> AMP + Diphosphate + Glutaminyl-tRNA (R03652, EC 6.1.1.18). Catalysed by glutaminyl-tRNA synthetase: qars1 (105028994).
Glutaminyl-tRNA => L-Glutamyl-tRNA(Gln). Glutaminyl-tRNA + L-Glutamate + Orthophosphate + ADP <=> L-Glutamyl-tRNA(Gln) + L-Glutamine + ATP + H2O (R03905, EC 6.3.5.7). Catalysed by aspartyl-tRNA(Asn)/glutamyl-tRNA(Gln) amidotransferase subunit A: qrsl1; aspartyl-tRNA(Asn)/glutamyl-tRNA(Gln) amidotransferase subunit B: gatb; aspartyl-tRNA(Asn)/glutamyl-tRNA(Gln) amidotransferase subunit C: gatc.
Glycine => Glycyl-tRNA(Gly). ATP + Glycine + tRNA(Gly) <=> AMP + Diphosphate + Glycyl-tRNA(Gly) (R03654, EC 6.1.1.14). Catalysed by glycyl-tRNA synthetase: gars1 (105029159).
L-Histidine => L-Histidyl-tRNA(His). ATP + L-Histidine + tRNA(His) <=> AMP + Diphosphate + L-Histidyl-tRNA(His) (R03655, EC 6.1.1.21). Catalysed by histidyl-tRNA synthetase: hars (105029186).
L-Isoleucine => L-Isoleucyl-tRNA(Ile). ATP + L-Isoleucine + tRNA(Ile) <=> AMP + Diphosphate + L-Isoleucyl-tRNA(Ile) (R03656, EC 6.1.1.5). Catalysed by isoleucyl-tRNA synthetase: iars2 (105015747), iars1 (105028779).
L-Leucine => L-Leucyl-tRNA. ATP + L-Leucine + tRNA(Leu) <=> AMP + Diphosphate + L-Leucyl-tRNA (R03657, EC 6.1.1.4). Catalysed by leucyl-tRNA synthetase: lars1b (105011234), lars2 (105019187).
L-Lysine => L-Lysyl-tRNA. ATP + L-Lysine + tRNA(Lys) <=> AMP + Diphosphate + L-Lysyl-tRNA (R03658, EC 6.1.1.6). Catalysed by lysyl-tRNA synthetase, class II: kars1 (105030170).
L-Methionine => L-Methionyl-tRNA. ATP + L-Methionine + tRNA(Met) <=> AMP + Diphosphate + L-Methionyl-tRNA (R03659, EC 6.1.1.10). Catalysed by methionyl-tRNA synthetase: mars2 (105025810), mars1 (105028308).
L-Methionyl-tRNA + 10-Formyltetrahydrofolate <=> Tetrahydrofolate + N-Formylmethionyl-tRNA (R03940, EC 2.1.2.9). Catalysed by methionyl-tRNA formyltransferase: mtfmt (105014813).
L-Phenylalanine => L-Phenylalanyl-tRNA(Phe). ATP + L-Phenylalanine + tRNA(Phe) <=> AMP + Diphosphate + L-Phenylalanyl-tRNA(Phe) (R03660, EC 6.1.1.20). Catalysed by phenylalanyl-tRNA synthetase alpha chain: farsa (105013446), fars2 (105028297); phenylalanyl-tRNA synthetase beta chain: farsb (105017432).
L-Proline => L-Prolyl-tRNA(Pro). ATP + L-Proline + tRNA(Pro) <=> AMP + Diphosphate + L-Prolyl-tRNA(Pro) (R03661, EC 6.1.1.15). Catalysed by prolyl-tRNA synthetase: pars2 (105011927); bifunctional glutamyl/prolyl-tRNA synthetase: eprs1 (105030940).
L-Serine => L-Seryl-tRNA(Ser). ATP + L-Serine + tRNA(Ser) <=> AMP + Diphosphate + L-Seryl-tRNA(Ser) (R03662, EC 6.1.1.11). Catalysed by seryl-tRNA synthetase: sars1 (105023881), sars2 (105026883).
L-Threonine => L-Threonyl-tRNA(Thr). ATP + L-Threonine + tRNA(Thr) <=> AMP + Diphosphate + L-Threonyl-tRNA(Thr) (R03663, EC 6.1.1.3). Catalysed by threonyl-tRNA synthetase: tars3 (105015367), tars2 (105018971).
L-Tryptophan => L-Tryptophanyl-tRNA(Trp). ATP + L-Tryptophan + tRNA(Trp) <=> AMP + Diphosphate + L-Tryptophanyl-tRNA(Trp) (R03664, EC 6.1.1.2). Catalysed by tryptophanyl-tRNA synthetase: wars1 (105015996), wars2 (105016435).
L-Valine => L-Valyl-tRNA(Val). ATP + L-Valine + tRNA(Val) <=> AMP + Diphosphate + L-Valyl-tRNA(Val) (R03665, EC 6.1.1.9). Catalysed by valyl-tRNA synthetase: vars1 (105010373), vars2 (105012333).
L-Aspartate => L-Aspartyl-tRNA(Asp). tRNA(Asp) + L-Aspartate + ATP <=> L-Aspartyl-tRNA(Asp) + Diphosphate + AMP (R05577, EC 6.1.1.12). Catalysed by aspartyl-tRNA synthetase: dars2 (105018199); aspartyl-tRNA synthetase: dars1 (105022414).
L-Glutamate => L-Glutamyl-tRNA(Glu). tRNA(Glu) + L-Glutamate + ATP <=> L-Glutamyl-tRNA(Glu) + Diphosphate + AMP (R05578, EC 6.1.1.17). Catalysed by glutamyl-tRNA synthetase: ears2 (105008813); bifunctional glutamyl/prolyl-tRNA synthetase: eprs1.
L-Serine => L-Seryl-tRNA(Sec). ATP + L-Serine + tRNA(Sec) <=> AMP + Diphosphate + L-Seryl-tRNA(Sec) (R08218, EC 6.1.1.11). Catalysed by seryl-tRNA synthetase: sars1, sars2.
L-Seryl-tRNA(Sec) => O-Phosphoseryl-tRNA(Sec). L-Seryl-tRNA(Sec) + ATP <=> O-Phosphoseryl-tRNA(Sec) + ADP (R08223, EC 2.7.1.164). Catalysed by O-phosphoseryl-tRNA(Sec) kinase: pstk (105009563).
O-Phosphoseryl-tRNA(Sec) => L-Selenocysteinyl-tRNA(Sec). O-Phosphoseryl-tRNA(Sec) + Selenophosphoric acid + H2O <=> L-Selenocysteinyl-tRNA(Sec) + 2 Orthophosphate (R08224, EC 2.9.1.2). Catalysed by O-phospho-L-seryl-tRNASec:L-selenocysteinyl-tRNA synthase: sepsecs (105030660).
